Biotin metabolism - Devosia rhizoryzae
KEGG pathway drh00780
Organism: Devosia rhizoryzae (Prokaryotes > Bacteria > Alphaproteobacteria > Devosia)
The steps and any description are KEGG's general ones. This genome's genes are matched to them by orthology.
Class: Metabolism > Metabolism of cofactors and vitamins

[Pimeloyl-ACP biosynthesis, BioC-BioH pathway, malonyl-ACP => pimeloyl-ACP (module M00572, partly present)]
(1) Malonyl-[acyl-carrier protein] => Malonyl-[acp] methyl ester. Reaction R09543. No gene is listed for this step.
(2) Malonyl-[acp] methyl ester => 3-Ketoglutaryl-[acp] methyl ester. Malonyl-[acp] methyl ester + Malonyl-[acyl-carrier protein] <=> 3-Ketoglutaryl-[acp] methyl ester + CO2 + Acyl-carrier protein (R10115, EC 2.3.1.179, 2.3.1.41). Catalysed by 3-oxoacyl-[acyl-carrier-protein] synthase I: fabB (JI748_14175); 3-oxoacyl-[acyl-carrier-protein] synthase II: fabF (JI748_08390).
(3) 3-Ketoglutaryl-[acp] methyl ester => 3-Hydroxyglutaryl-[acp] methyl ester. 3-Ketoglutaryl-[acp] methyl ester + NADPH + H+ <=> 3-Hydroxyglutaryl-[acp] methyl ester + NADP+ (R10116, EC 1.1.1.100). Catalysed by 3-oxoacyl-[acyl-carrier protein] reductase: fabG (JI748_08400), JI748_09620.
(4) 3-Hydroxyglutaryl-[acp] methyl ester => Enoylglutaryl-[acp] methyl ester. 3-Hydroxyglutaryl-[acp] methyl ester <=> Enoylglutaryl-[acp] methyl ester + H2O (R10117, EC 4.2.1.59). Catalysed by 3-hydroxyacyl-[acyl-carrier-protein] dehydratase: fabZ (JI748_05820).
(5) Enoylglutaryl-[acp] methyl ester => Glutaryl-[acp] methyl ester. Enoylglutaryl-[acp] methyl ester + NADPH + H+ <=> Glutaryl-[acp] methyl ester + NADP+ (R10118, EC 1.3.1.10). Catalysed by enoyl-[acyl-carrier protein] reductase I: JI748_09870.
(6) Glutaryl-[acp] methyl ester => 3-Ketopimeloyl-[acp] methyl ester. Glutaryl-[acp] methyl ester + Malonyl-[acyl-carrier protein] <=> 3-Ketopimeloyl-[acp] methyl ester + CO2 + Acyl-carrier protein (R10119, EC 2.3.1.179, 2.3.1.41). Catalysed by 3-oxoacyl-[acyl-carrier-protein] synthase I: fabB; 3-oxoacyl-[acyl-carrier-protein] synthase II: fabF.
(7) 3-Ketopimeloyl-[acp] methyl ester => 3-Hydroxypimeloyl-[acp] methyl ester. 3-Ketopimeloyl-[acp] methyl ester + NADPH + H+ <=> 3-Hydroxypimeloyl-[acp] methyl ester + NADP+ (R10120, EC 1.1.1.100). Catalysed by 3-oxoacyl-[acyl-carrier protein] reductase: fabG, JI748_09620.
(8) 3-Hydroxypimeloyl-[acp] methyl ester => Enoylpimeloyl-[acp] methyl ester. 3-Hydroxypimeloyl-[acp] methyl ester <=> Enoylpimeloyl-[acp] methyl ester + H2O (R10121, EC 4.2.1.59). Catalysed by 3-hydroxyacyl-[acyl-carrier-protein] dehydratase: fabZ.
(9) Enoylpimeloyl-[acp] methyl ester => Pimeloyl-[acyl-carrier protein] methyl ester. Enoylpimeloyl-[acp] methyl ester + NADPH + H+ <=> Pimeloyl-[acyl-carrier protein] methyl ester + NADP+ (R10122, EC 1.3.1.10). Catalysed by enoyl-[acyl-carrier protein] reductase I: JI748_09870.
(10) Pimeloyl-[acyl-carrier protein] methyl ester => Pimeloyl-[acyl-carrier protein]. Reaction R09725. No gene is listed for this step.

[Further reactions]
* Biotin => Biotinyl-5'-AMP. ATP + Biotin <=> Diphosphate + Biotinyl-5'-AMP (R01074, EC 6.3.4.15). Catalysed by BirA family transcriptional regulator, biotin operon repressor / biotin---[acetyl-CoA-carboxylase] ligase: JI748_06850.
* Biotinyl-5'-AMP => Holo-[carboxylase]. Biotinyl-5'-AMP + Apo-[carboxylase] <=> AMP + Holo-[carboxylase] (R05145, EC 6.3.4.15). Catalysed by BirA family transcriptional regulator, biotin operon repressor / biotin---[acetyl-CoA-carboxylase] ligase: JI748_06850.
